Organism: Pedobacter metabolipauper. Proteins placed by automatic annotation (unreviewed entries).

Member: aldose 1-epimerase (EC 5.1.3.3). Genes: ATK78_0819 (A0A4R6SZ18), ATK78_0187 (A0A4V3D1G4)
  alpha-D-glucose = beta-D-glucose [RHEA:10264]

Pathway: hexose metabolism (carbohydrate metabolism) in Pedobacter metabolipauper.
